Pathway: Bacterial secretion system - Lysinibacter sp. HNR
KEGG pathway lyh03070
Organism: Lysinibacter sp. HNR (Prokaryotes > Bacteria > Actinomycetota > Lysinibacter)
Projected from a reference pathway through KEGG orthologs, so not all of it need apply to this organism.
Only part of this genome's gene assignments is listed here.
Class: Environmental Information Processing > Membrane transport

[Genes]
- secA (FrondiHNR_03750): preprotein translocase subunit SecA [K03070; EC 7.4.2.8]
- secD (FrondiHNR_07370): preprotein translocase subunit SecD [K03072]
- secE (FrondiHNR_02205): preprotein translocase subunit SecE [K03073]
- secF (FrondiHNR_07365): preprotein translocase subunit SecF [K03074]
- secG (FrondiHNR_06715): preprotein translocase subunit SecG [K03075]
- secY (FrondiHNR_09730): preprotein translocase subunit SecY [K03076]
- ffh (FrondiHNR_05750): signal recognition particle protein [K03106; EC 3.6.5.4]
- ftsY (FrondiHNR_05730): signal recognition particle-docking protein FtsY [K03110]
- tatA (FrondiHNR_06920): sec-independent protein translocase protein TatA [K03116]
- tatC (FrondiHNR_06925): sec-independent protein translocase protein TatC [K03118]
- yajC (FrondiHNR_07375): preprotein translocase subunit YajC [K03210]
- yidC (FrondiHNR_13085): membrane protein insertase YidC [K03217]
- FrondiHNR_09050: protein phosphatase 2C domain-containing protein [K11915; EC 3.1.3.16]
